Lipoprotein biosynthesis (N-acyl transfer) in Roseovarius lutimaris

Class: Protein modification. Proteins placed by automatic annotation (unreviewed entries).

Member: apolipoprotein N-acyltransferase (EC 2.3.1.269). Genes: lnt (SAMN04487859_10730, A0A1I5B2Y0), lnt (SAMN04487859_11276, A0A1I5DE96)
  N-terminal S-1,2-diacyl-sn-glyceryl-L-cysteinyl-[lipoprotein] + a glycerophospholipid = N-acyl-S-1,2-diacyl-sn-glyceryl-L-cysteinyl-[lipoprotein] + a 2-acyl-sn-glycero-3-phospholipid + H(+) [RHEA:48228]
